Oxidative phosphorylation - Vibrio qinghaiensis
KEGG pathway vqi00190
Organism: Vibrio qinghaiensis (Prokaryotes > Bacteria > other Gammaproteobacteria > Vibrio)
Derived from the reference map by orthology, which does not show that the pathway is active here.
Class: Metabolism > Energy metabolism

Reactions:
  Succinate + Quinone => Fumarate + Hydroquinone. Quinone + Succinate <=> Hydroquinone + Fumarate (R02164, EC 1.3.5.1). Catalysed by succinate dehydrogenase flavoprotein subunit: CCZ37_09065; succinate dehydrogenase iron-sulfur subunit: sdhB (CCZ37_09060); succinate dehydrogenase cytochrome b subunit: CCZ37_09075; succinate dehydrogenase membrane anchor subunit: sdhD (CCZ37_09070); succinate dehydrogenase flavoprotein subunit: CCZ37_11805; succinate dehydrogenase iron-sulfur subunit: CCZ37_11810.

Other genes on the map:
  CCZ37_04715: FAD-dependent oxidoreductase [K03885; EC 1.6.5.9]
  CCZ37_11815: fumarate reductase subunit

Modules complete in this genome:
  Cytochrome c oxidase, cbb3-type (M00156)
  Cytochrome bd ubiquinol oxidase (M00153)
  Succinate dehydrogenase, prokaryotes (M00149)
  Cytochrome bc1 complex respiratory unit (M00151)
  F-type ATPase, prokaryotes and chloroplasts (M00157)
